Organism: Bos taurus

Ligands in cell-cell communication lists:
- ANGPT1 (Angiopoietin-1): listed by ConnectomeDB2025; inferred from the human pair; PMID 12427764, 8980223, 8980224, 9723709
- ANGPT2 (Angiopoietin-2): listed by ConnectomeDB2025; inferred from the human pair; PMID 9204896, 9723709
- ANGPT4 (Angiopoietin-4): listed by ConnectomeDB2025; inferred from the human pair; PMID 10051567, 15284220
- ANGPTL1 (Angiopoietin-related protein 1): listed by ConnectomeDB2025; inferred from the human pair; PMID 10051567
- PROC (Vitamin K-dependent protein C (Fragment)): listed by ConnectomeDB2025; inferred from the human pair; PMID 28005151
- SVEP1: listed by ConnectomeDB2025; inferred from the human pair; PMID 37097004

Receptor: TEK
Protein name: Angiopoietin-1 receptor